Organism: Amborella trichopoda
Source: MapMan bin assignment (PLAZA 5.0)

Genes assigned to this bin (1):
- ATR0564G529

MapMan bin: Photosynthesis > photophosphorylation > photosystem I > LHC-I complex > component LHCa4
Identifier: 1.1.4.1.4
Parent bin: Photosynthesis > photophosphorylation > photosystem I > LHC-I complex
